MapMan bin: Protein biosynthesis > organelle machinery > translation initiation
Species: Solanum lycopersicum
Database: MapMan bin assignment (MapMan store resource 539)
Identifier: 17.6.3
Parent bin: Protein biosynthesis > organelle machinery
Child terms with annotated genes: Protein biosynthesis > organelle machinery > translation initiation > methionyl-tRNA formyltransferase (1); Protein biosynthesis > organelle machinery > translation initiation > initiation factor (IF-1) (1); Protein biosynthesis > organelle machinery > translation initiation > initiation factor (IF-2) (2); Protein biosynthesis > organelle machinery > translation initiation > initiation factor (IF-3) (2)

Protein biosynthesis > organelle machinery > translation initiation > methionyl-tRNA formyltransferase (1):
LOC101261082

Protein biosynthesis > organelle machinery > translation initiation > initiation factor (IF-1) (1):
- infA

Protein biosynthesis > organelle machinery > translation initiation > initiation factor (IF-2) (2):
- LOC101266248 (translation initiation factor IF-2)
- LOC101254504 (translation initiation factor IF-2, chloroplastic)

Protein biosynthesis > organelle machinery > translation initiation > initiation factor (IF-3) (2):
- LOC101248589 (translation initiation factor IF3-4, chloroplastic)
- LOC101244815 (translation initiation factor IF3-1, mitochondrial)
